# Polyketide sugar unit biosynthesis - Legionella fallonii
KEGG pathway lfa00523
Organism: Legionella fallonii (Prokaryotes > Bacteria > other Gammaproteobacteria > Legionella)
Genes are placed on KEGG's reference pathway by orthology. The organism may not use every step.
Class: Metabolism > Metabolism of terpenoids and polyketides

dTDP-L-Rha biosynthesis, Glc-1P => dTDP-L-Rha (module M00793, complete in this genome):
(1) D-Glucose 1-phosphate => dTDP-glucose. dTTP + D-Glucose 1-phosphate <=> Diphosphate + dTDP-glucose (R02328, EC 2.7.7.24). Catalysed by glucose-1-phosphate thymidylyltransferase: rmlA (LFA_3671).
(2) dTDP-glucose => dTDP-4-oxo-6-deoxy-D-glucose. dTDP-glucose <=> dTDP-4-oxo-6-deoxy-D-glucose + H2O (R06513, EC 4.2.1.46). Catalysed by dTDP-glucose 4,6-dehydratase: rmlB (LFA_3672).
(3) dTDP-4-oxo-6-deoxy-D-glucose <=> dTDP-4-dehydro-beta-L-rhamnose (R06514, EC 5.1.3.13). Catalysed by dTDP-4-dehydrorhamnose 3,5-epimerase: rmlC (LFA_3668).
(4) dTDP-4-dehydro-beta-L-rhamnose => dTDP-L-rhamnose. dTDP-L-rhamnose + NADP+ <=> dTDP-4-dehydro-beta-L-rhamnose + NADPH + H+ (R02777, EC 1.1.1.133). Catalysed by dTDP-4-dehydrorhamnose reductase: LFA_0791, rmlD (LFA_3669).

Modules complete in this genome:
- dTDP-L-Rha biosynthesis, Glc-1P => dTDP-L-Rha (M00793)
